A KEGG organism pathway
Organism: Proteiniphilum propionicum (Prokaryotes > Bacteria > Bacteroidota > Proteiniphilum)
Projected from a reference pathway through KEGG orthologs, so not all of it need apply to this organism.
Only part of this genome's gene assignments is listed here.

[Reaction sequence 1 (genes listed for only part of it)]
1) UMP <=> UDP. ATP + UMP <=> ADP + UDP (R00158, EC 2.7.4.22). Catalysed by uridylate kinase: KDN43_16180.
2) UDP <=> UTP. ATP + UDP <=> ADP + UTP (R00156, EC 2.7.4.6). Catalysed by nucleoside-diphosphate kinase: ndk (KDN43_14555).
3) UTP => CTP. Reaction R00571 or R00573.
4) CTP <=> CDP. ATP + CDP <=> ADP + CTP (R00570, EC 2.7.4.6). Catalysed by nucleoside-diphosphate kinase: ndk.

[Further reactions]
- Carbamoyl phosphate => N-Carbamoyl-L-aspartate. Carbamoyl phosphate + L-Aspartate <=> Orthophosphate + N-Carbamoyl-L-aspartate (R01397, EC 2.1.3.2). Catalysed by aspartate carbamoyltransferase catalytic subunit: pyrB (KDN43_14005).
- (S)-Dihydroorotate <=> Orotate. (S)-Dihydroorotate + Fumarate <=> Orotate + Succinate (R01867, EC 1.3.98.1). Catalysed by dihydroorotate dehydrogenase (fumarate): KDN43_02330.
- (S)-Dihydroorotate <=> Orotate. (S)-Dihydroorotate + NAD+ <=> Orotate + H+ + NADH (R01869, EC 1.3.1.14). Catalysed by dihydroorotate dehydrogenase electron transfer subunit: KDN43_12840.
- Orotidine 5'-phosphate => UMP. Orotidine 5'-phosphate <=> UMP + CO2 (R00965, EC 4.1.1.23). Catalysed by orotidine-5'-phosphate decarboxylase: pyrF (KDN43_12745).
- dUDP <=> dUTP. ATP + dUDP <=> ADP + dUTP (R02331, EC 2.7.4.6). Catalysed by nucleoside-diphosphate kinase: ndk.
- dUTP => dUMP. dUTP + H2O <=> dUMP + Diphosphate (R02100, EC 3.6.1.23). Catalysed by dUTP diphosphatase: dut (KDN43_07180).
- dTDP <=> dTTP. ATP + dTDP <=> ADP + dTTP (R02093, EC 2.7.4.6). Catalysed by nucleoside-diphosphate kinase: ndk.
- Uracil => UMP. UMP + Diphosphate <=> Uracil + 5-Phospho-alpha-D-ribose 1-diphosphate (R00966, EC 2.4.2.9). Catalysed by uracil phosphoribosyltransferase: upp (KDN43_04185).
- UMP => Uridine. UMP + H2O <=> Uridine + Orthophosphate (R00963, EC 3.1.3.5). Catalysed by 5'/3'-nucleotidase: surE (KDN43_02840).
- Uridine => UMP. ATP + Uridine <=> ADP + UMP (R00964, EC 2.7.1.48). Catalysed by uridine kinase: KDN43_08895.
- Uridine => UMP. UTP + Uridine <=> UDP + UMP (R00967). Catalysed by uridine kinase: KDN43_08895.
- Uridine => UMP. GTP + Uridine <=> GDP + UMP (R00968, EC 2.7.1.48). Catalysed by uridine kinase: KDN43_08895.
- Uridine => UMP. ITP + Uridine <=> IDP + UMP (R00970). Catalysed by uridine kinase: KDN43_08895.
- Uridine => UMP. dGTP + Uridine <=> dGDP + UMP (R01880). Catalysed by uridine kinase: KDN43_08895.
- Uridine => UMP. dTTP + Uridine <=> dTDP + UMP (R02097). Catalysed by uridine kinase: KDN43_08895.
- Uridine => UMP. dCTP + Uridine <=> dCDP + UMP (R02327). Catalysed by uridine kinase: KDN43_08895.
- Uridine => UMP. dUTP + Uridine <=> dUDP + UMP (R02332). Catalysed by uridine kinase: KDN43_08895.
- dUMP => Deoxyuridine. dUMP + H2O <=> Deoxyuridine + Orthophosphate (R02102, EC 3.1.3.5). Catalysed by 5'/3'-nucleotidase: surE.
- dTMP => Thymidine. dTMP + H2O <=> Thymidine + Orthophosphate (R01569, EC 3.1.3.5). Catalysed by 5'/3'-nucleotidase: surE.
- dTTP => dTMP. dTTP + H2O <=> dTMP + Diphosphate (R11323, EC 3.6.1.-). Catalysed by nucleoside triphosphate pyrophosphatase: maf (KDN43_04650).
- UTP => UMP. UTP + H2O <=> UMP + Diphosphate (R00662, EC 3.6.1.-). Catalysed by nucleoside triphosphate pyrophosphatase: maf.
- UTP => dUTP. UTP + Formate <=> dUTP + CO2 + H2O (R11635, EC 1.1.98.6). Catalysed by ribonucleoside-triphosphate reductase (formate): nrdD (KDN43_12590).
- CTP => CMP. CTP + H2O <=> CMP + Diphosphate (R00515, EC 3.6.1.-). Catalysed by nucleoside triphosphate pyrophosphatase: maf.
- Cytidine => CMP. ATP + Cytidine <=> ADP + CMP (R00513, EC 2.7.1.48). Catalysed by uridine kinase: KDN43_08895.
- CMP => Cytidine. CMP + H2O <=> Cytidine + Orthophosphate (R00511, EC 3.1.3.5). Catalysed by 5'/3'-nucleotidase: surE.
- Cytidine => CMP. UTP + Cytidine <=> UDP + CMP (R00516). Catalysed by uridine kinase: KDN43_08895.
- dCDP <=> dCTP. ATP + dCDP <=> ADP + dCTP (R02326, EC 2.7.4.6). Catalysed by nucleoside-diphosphate kinase: ndk.
- dCMP => dUMP. dCMP + H2O <=> dUMP + Ammonia (R01663, EC 3.5.4.12). Catalysed by dCMP deaminase: KDN43_06990.
- dCMP => Deoxycytidine. dCMP + H2O <=> Deoxycytidine + Orthophosphate (R01664, EC 3.1.3.5). Catalysed by 5'/3'-nucleotidase: surE.
- 2'-Deoxy-5-hydroxymethylcytidine-5'-diphosphate => 2'-Deoxy-5-hydroxymethylcytidine-5'-triphosphate. 2'-Deoxy-5-hydroxymethylcytidine-5'-diphosphate + ATP <=> 2'-Deoxy-5-hydroxymethylcytidine-5'-triphosphate + ADP (R00139, EC 2.7.4.6). Catalysed by nucleoside-diphosphate kinase: ndk.
- Deoxycytidine => Deoxyuridine. Deoxycytidine + H2O <=> Deoxyuridine + Ammonia (R02485, EC 3.5.4.5). Catalysed by cytidine deaminase: cdd (KDN43_15830).
- Cytidine => CMP. GTP + Cytidine <=> GDP + CMP (R00517, EC 2.7.1.48). Catalysed by uridine kinase: KDN43_08895.
- Cytidine => CMP. dATP + Cytidine <=> dADP + CMP (R01548). Catalysed by uridine kinase: KDN43_08895.
- Cytidine => Uridine. Cytidine + H2O <=> Uridine + Ammonia (R01878, EC 3.5.4.5). Catalysed by cytidine deaminase: cdd.
- Cytidine => CMP. dGTP + Cytidine <=> dGDP + CMP (R02091). Catalysed by uridine kinase: KDN43_08895.
- Cytidine => CMP. dCTP + Cytidine <=> dCDP + CMP (R02371). Catalysed by uridine kinase: KDN43_08895.
- Cytidine => CMP. dUTP + Cytidine <=> dUDP + CMP (R02372). Catalysed by uridine kinase: KDN43_08895.
- CTP => dCTP. CTP + Formate <=> dCTP + CO2 + H2O (R11636, EC 1.1.98.6). Catalysed by ribonucleoside-triphosphate reductase (formate): nrdD.
- 3'-UMP => Uridine. 3'-UMP + H2O <=> Uridine + Orthophosphate (R01877, EC 3.1.3.6). Catalysed by 5'/3'-nucleotidase: surE.
- 3'-CMP => Cytidine. 3'-CMP + H2O <=> Cytidine + Orthophosphate (R02370, EC 3.1.3.6). Catalysed by 5'/3'-nucleotidase: surE.

This pathway is Pyrimidine metabolism - Proteiniphilum propionicum.
KEGG pathway proj00240
Class: Metabolism > Nucleotide metabolism
